Organism: Rattus norvegicus (translated from human by orthology)
Evidence: text mining, prediction, high-throughput screens or automatic expansion of pathway diagrams; not curated as such by hand

Text-mined or predicted regulation:
A6JXQ0 induces transcription of [this gene product] [ExTRI; PMID 15743762]
Transcription factors without a cited paper, each regulates transcription of [this gene product]: Esr1, Fos, Foxa1, Tfap2c [PAZAR, DoRothEA confidence D]

Target: Lgals4
Identifier: P38552
Protein name: Galectin-4